Organism: Anthoscopus minutus. Proteins placed by automatic annotation (unreviewed entries).

Sub-pathway: nicotinate D-ribonucleotide from nicotinate
Step 1 of 1: nicotinate phosphoribosyltransferase (EC 6.3.4.21). Genes: Naprt (ANTMIN_R06234, A0A7L2E2S5)
  5-phospho-alpha-D-ribose 1-diphosphate + nicotinate + ATP + H2O = nicotinate beta-D-ribonucleotide + ADP + phosphate + diphosphate [RHEA:36163]

Sub-pathway: deamido-NAD(+) from nicotinate D-ribonucleotide
Step 1 of 1: nicotinate-nucleotide adenylyltransferase (EC 2.7.7.18); nicotinamide-nucleotide adenylyltransferase (EC 2.7.7.1). Genes: Nmnat2 (ANTMIN_R01166, A0A7L2DTR2), Nmnat3 (ANTMIN_R11895, A0A7L2E1F2), Nmnat1 (ANTMIN_R11533, A0A7L2EG50)
  nicotinate beta-D-ribonucleotide + ATP + H(+) = deamido-NAD(+) + diphosphate [RHEA:22860]
  beta-nicotinamide D-ribonucleotide + ATP + H(+) = diphosphate + NAD(+) [RHEA:21360]

Not placed at a step:
Other members. Genes: Nadsyn1 (ANTMIN_R12552, A0A7L2DP92), Qprt_0 (ANTMIN_R08383, A0A7L2EA87)

Pathway: NAD(+) biosynthesis (cofactor biosynthesis) in Anthoscopus minutus.
